GMP biosynthesis in Simonsiella muelleri ATCC 29453

Class: Purine metabolism. Proteins placed by automatic annotation (unreviewed entries).

Sub-pathway: GMP from XMP (L-Gln route)
Step 1 of 1: GMP synthase (glutamine-hydrolyzing) (EC 6.3.5.2). Genes: guaA (HMPREF9021_00218, V9HDW8)
  XMP + L-glutamine + ATP + H2O = GMP + L-glutamate + AMP + diphosphate + 2 H(+) [RHEA:11680]
